Organism: Candidatus Xiphinematobacter Idaho Grape, genome GCF_001318295.1 (Verrucomicrobiota); 9 of 15 orthologous groups of one pathway present.

- AccA, Acetyl-CoA carboxylase alpha subunit (COG0825; EC 6.4.1.2): AMD24_RS03890 (WP_320408893.1, 321 aa)
  hydrogencarbonate + acetyl-CoA + ATP = malonyl-CoA + ADP + phosphate + H(+)
- AccB, Biotin carboxyl carrier protein (COG0511): AMD24_RS01665 (WP_256379096.1, 164 aa)
- AccD, Acetyl-CoA carboxylase beta subunit (COG0777; EC 6.4.1.2): AMD24_RS04025 (WP_062100767.1, 282 aa)
  hydrogencarbonate + acetyl-CoA + ATP = malonyl-CoA + ADP + phosphate + H(+)
- FabD, Malonyl CoA-acyl carrier protein transacylase (COG0331; EC 2.3.1.39): AMD24_RS02690 (WP_062100550.1, 312 aa)
  holo-[ACP] + malonyl-CoA = malonyl-[ACP] + CoA
- FabH, 3-oxoacyl-[acyl-carrier-protein] synthase III (COG0332; EC 2.3.1.41;EC 2.3.1.180): AMD24_RS02925 (WP_235503176.1, 336 aa)
  a fatty acyl-[ACP] + malonyl-[ACP] + H(+) = a 3-oxoacyl-[ACP] + holo-[ACP] + CO2; malonyl-[ACP] + acetyl-CoA + H(+) = 3-oxobutanoyl-[ACP] + CO2 + CoA
- FabG, 3-oxoacyl-[acyl-carrier-protein] reductase (COG1028; EC 1.1.1.100): AMD24_RS02260 (WP_062100866.1, 247 aa)
  a (3R)-hydroxyacyl-[ACP] + NADP(+) = a 3-oxoacyl-[ACP] + NADPH + H(+)
- FabA, 3-hydroxymyristoyl/3-hydroxydecanoyl-[acyl carrier protein] dehydratase (COG0764; EC 4.2.1.59): AMD24_RS00385 (WP_062100175.1, 434 aa)
  a (3R)-hydroxyacyl-[ACP] = a (2E)-enoyl-[ACP] + H2O
- FabB, 3-oxoacyl-[acyl-carrier-protein] synthase (COG0304; EC 2.3.1.41): AMD24_RS02560 (WP_062100531.1, 442 aa)
  a fatty acyl-[ACP] + malonyl-[ACP] + H(+) = a 3-oxoacyl-[ACP] + holo-[ACP] + CO2
- AcpP, Acyl carrier protein (COG0236): AMD24_RS04065 (WP_062100909.1, 85 aa)
Not found in this genome: AccC (COG0439), FabI (COG0623), PaaJ (COG0183), FadB (COG1250), CaiD (COG1024), CaiA (COG1960)

Pathway or system: Fatty acids biosynthesis.
